L-proline biosynthesis in Veronia nyctiphanis

Class: Amino-acid biosynthesis. Proteins placed by automatic annotation (unreviewed entries).

Sub-pathway: L-glutamate 5-semialdehyde from L-glutamate
Step 1 of 2: glutamate 5-kinase (EC 2.7.2.11). Genes: proB (CS022_11325, A0A4V1LSW3)
  L-glutamate + ATP = L-glutamyl 5-phosphate + ADP [RHEA:14877]
Step 2 of 2: glutamate-5-semialdehyde dehydrogenase (EC 1.2.1.41). Genes: proA (CS022_11320, A0A4Q0YPV7)
  L-glutamate 5-semialdehyde + phosphate + NADP(+) = L-glutamyl 5-phosphate + NADPH + H(+) [RHEA:19541]

Sub-pathway: L-proline from L-glutamate 5-semialdehyde
Step 1 of 1: pyrroline-5-carboxylate reductase (EC 1.5.1.2). Genes: proC (CS022_16430, A0A4Q0YTG2)
  L-proline + NADP(+) = (S)-1-pyrroline-5-carboxylate + NADPH + 2 H(+) [RHEA:14109]
  L-proline + NAD(+) = (S)-1-pyrroline-5-carboxylate + NADH + 2 H(+) [RHEA:14105]
